3-phenylpropanoate degradation in Pandoraea morbifera

Class: Aromatic compound metabolism. Proteins placed by automatic annotation (unreviewed entries).

Member: 3-carboxyethylcatechol 2,3-dioxygenase (EC 1.13.11.16). Genes: mhpB (PMO31116_00738, A0A5E4SJ51)
  3-(2,3-dihydroxyphenyl)propanoate + O2 = (2Z,4E)-2-hydroxy-6-oxonona-2,4-dienedioate + H(+) [RHEA:23840]
  (2E)-3-(2,3-dihydroxyphenyl)prop-2-enoate + O2 = (2Z,4E,7E)-2-hydroxy-6-oxonona-2,4,7-trienedioate + H(+) [RHEA:25054]
Member: 3-(3-hydroxy-phenyl)propanoic acid hydroxylase (EC 1.14.13.127). Genes: mhpA_1 (PMO31116_00737, A0A5E4SIH2)
  3-(3-hydroxyphenyl)propanoate + NADH + O2 + H(+) = 3-(2,3-dihydroxyphenyl)propanoate + NAD(+) + H2O [RHEA:24785]
  (2E)-3-(3-hydroxyphenyl)prop-2-enoate + NADH + O2 + H(+) = (2E)-3-(2,3-dihydroxyphenyl)prop-2-enoate + NAD(+) + H2O [RHEA:27846]
Member: 2-hydroxy-6-oxonona-2,4-dienedioate hydrolase (EC 3.7.1.14). Genes: mhpC (PMO31116_00741, A0A5E4SG11)
  (2Z,4E)-2-hydroxy-6-oxonona-2,4-dienedioate + H2O = (2Z)-2-hydroxypenta-2,4-dienoate + succinate + H(+) [RHEA:34187]
  (2Z,4E,7E)-2-hydroxy-6-oxonona-2,4,7-trienedioate + H2O = (2Z)-2-hydroxypenta-2,4-dienoate + fumarate + H(+) [RHEA:34191]
